Target: Oprk1
Organism: Mus musculus (translated from human by orthology)
Identifier: P33534
Protein name: Kappa-type opioid receptor

Regulation collected from pathway and interaction resources:
Pdyn activates Oprk1 [CellChatDB, CellPhoneDB, CellTalkDB, Fantom5, Guide2Pharma, HINT, HPMR, Ramilowski2015, SIGNOR, STRING, Wang, connectomeDB2020, iTALK, scConnect; PMID 7869844, 17503481, 1967312, 7624359, 8170987, 9262330, 9686407, 36638794, 37285260]
Pomc (Pro-opiomelanocortin) activates Oprk1 [CellChatDB, CellTalkDB, EMBRACE, Fantom5, Guide2Pharma, HPMR, Ramilowski2015, SIGNOR, STRING, Wang, connectomeDB2020, iTALK, scConnect; PMID 7624359, 8624732, 9686407]
Gabarapl1 (Gamma-aminobutyric acid receptor-associated protein-like 1) activates Oprk1 [HINT, HPRD, InnateDB, IntAct, Lit-BM-17, SPIKE, Wang; PMID 16431922, 19001416]
Grk1 acts on Oprk1 [PhosphoSite, iPTMnet; PMID 18212250, 23086943]
Grk3 (G protein-coupled receptor kinase 3) acts on Oprk1 [phosphoELM; PMID 14597630, 15140929]
Nherf1 (Na(+)/H(+) exchange regulatory cofactor NHE-RF1) acts on Oprk1 [BioGRID, DOMINO, HINT, HPRD, PDZBase, SPIKE; PMID 12004055, 15070904]
Penk (Proenkephalin-A) activates Oprk1 [CA1, CellChatDB, CellPhoneDB, CellTalkDB, Cui2007, EMBRACE, Fantom5, STRING, Wang, iTALK; PMID 15082510, 32196115]
Mecp2 (Methyl-CpG-binding protein 2) activates Oprk1 [SIGNOR; PMID 18511691]
Phosphorylation at Ser356 by Grk6 [PhosphoSite]; Grk3 [PhosphoSite]; Grk5 [PhosphoSite]; Grk2 [PhosphoSite]
Phosphorylation at Thr357 by Grk6 [PhosphoSite]; Grk3 [PhosphoSite]; Grk5 [PhosphoSite]; Grk2 [PhosphoSite]
Phosphorylation at Thr363 by Grk6 [PhosphoSite]; Grk5 [PhosphoSite]
Phosphorylation at Ser369 by Grk6 [PhosphoSite]; Grk3 [PhosphoSite]; Grk5 [PhosphoSite]
Binding partners, no direction known: Aplnr [HINT, IntAct; PMID 22200678, 31668922]; Gabarap [InnateDB, SPIKE; PMID 16431922]